Carbohydrate-active enzymes of one genome, by CAZy family (locus or protein name [GenBank protein]).
Glycoside Hydrolases (GH) in 29 proteins; GlycosylTransferases (GT) in 55 proteins; Carbohydrate Esterases (CE) in 5 proteins; Carbohydrate-Binding Modules (CBM) in 5 proteins

GH1 (1): GII34_06445 [QHN21233.1]
GH2 (1): GII34_10015 [QHN21827.1]
GH3 (2): GII34_15000 [QHN22659.1]; GII34_02895 [QHN24121.1]
GH13 (5): GII34_09275 [QHN24286.1]; GII34_14165 (TreZ) [QHN24399.1]; GII34_08800 [QHN21619.1]; GII34_14150 (TreY) [QHN22519.1]; GII34_21255 [QHN23725.1]
GH16 (1): GII34_12200 [QHN22199.1]
GH27 (1): GII34_16865 [QHN24475.1]
GH32 (1): GII34_16280 [QHN22868.1]
GH39 (2): GII34_04270 [QHN20869.1]; GII34_04265 [QHN20868.1]
GH43 (1): GII34_16550 [QHN22912.1]
GH57 (1): GII34_15815 [QHN24442.1]
GH63 (1): GII34_00475 [QHN20225.1]
GH65 (1): GII34_06560 [QHN21252.1]
GH76 (1): GII34_04480 [QHN20902.1]
GH77 (1): GII34_17190 (MalQ) [QHN24479.1]
GH178 (1): GII34_06190 [QHN21190.1]
GHnc (5): GII34_16250 [QHN22862.1]; GII34_03260 [QHN20698.1]; GII34_06870 [QHN21300.1]; GII34_05830 [QHN21128.1]; GII34_08255 [QHN21536.1]
GT1 (4): GII34_10200 [QHN21857.1]; GII34_19430 [QHN23421.1]; GII34_19410 [QHN23417.1]; GII34_19425 [QHN23420.1]
GT2 (18): GII34_20630 [QHN23630.1]; GII34_22610 [QHN23954.1]; GII34_11630 [QHN22103.1]; GII34_20635 [QHN24541.1]; GII34_17915 [QHN23155.1]; GII34_22285 [QHN23900.1]; GII34_13685 [QHN22439.1]; GII34_12220 [QHN24347.1]; GII34_12260 [QHN22210.1]; GII34_08215 [QHN21530.1]; GII34_19435 [QHN24516.1]; GII34_13660 [QHN24386.1]; GII34_17910 [QHN23154.1]; GII34_04190 [QHN20855.1]; GII34_02295 [QHN20536.1]; GII34_12255 [QHN22209.1]; GII34_18025 (MftF) [QHN23175.1]; GII34_12210 [QHN22201.1]
GT2+GT2 (1): GII34_12185 [QHN24345.1]
GT4 (12): GII34_10775 [QHN21950.1]; GII34_02840 [QHN20631.1]; GII34_14470 [QHN22571.1]; GII34_21205 [QHN24555.1]; GII34_04160 [QHN20850.1]; GII34_06180 [QHN21188.1]; GII34_04175 [QHN20852.1]; GII34_04180 [QHN20853.1]; GII34_04330 [QHN20880.1]; GII34_16045 (GlgA) [QHN24449.1]; GII34_15820 [QHN22794.1]; GII34_03765 (MshA) [QHN20785.1]
GT14 (1): GII34_12245 [QHN22207.1]
GT20 (1): GII34_02250 [QHN20529.1]
GT28 (1): GII34_14310 (MurG) (fragment) [QHN24404.1]
GT35 (1): GII34_11795 (GlgP) [QHN22130.1]
GT39 (1): GII34_06535 [QHN24211.1]
GT51 (2): GII34_00550 [QHN20239.1]; GII34_02325 [QHN24109.1]
GT53 (5): GII34_22510 [QHN23936.1]; GII34_22520 [QHN23938.1]; GII34_22500 [QHN23934.1]; GII34_22515 [QHN23937.1]; GII34_22505 [QHN23935.1]
GT81 (1): GII34_16065 [QHN22835.1]
GT85 (1): GII34_22485 [QHN23932.1]
GT87 (1): GII34_21380 [QHN24561.1]
GT89 (1): GII34_22595 [QHN23951.1]
GT119 (2): GII34_14315 (FtsW) [QHN22544.1]; GII34_00245 [QHN20183.1]
GT121 (1): GII34_04155 [QHN20849.1]
GTnc (1): GII34_04285 [QHN20872.1]
CE4 (1): GII34_09705 (PuuE) [QHN21773.1]
CE5 (1): GII34_14700 [QHN22610.1]
CE14 (2): GII34_07080 (McA) [QHN24228.1]; GII34_16135 (MshB) [QHN24455.1]
CEnc (1): GII34_22590 [QHN23950.1]
CBM13+GHnc (1): GII34_00210 [QHN20177.1]
CBM48+GH13 (2): GII34_08795 (GlgB) [QHN21618.1]; GII34_14145 (GlgX) (fragment) [QHN22518.1]
CBM50 (1): GII34_20830 [QHN23657.1]
CBM50+CBM50 (1): GII34_20815 [QHN23654.1]

The entry described above is Gordonia amarae BEN372.